# Mycolic acid biosynthesis - Vitreoscilla massiliensis
KEGG pathway vms00074
Organism: Vitreoscilla massiliensis (Prokaryotes > Bacteria > Betaproteobacteria > Vitreoscilla)
Genes are placed on KEGG's reference pathway by orthology. The organism may not use every step.
Only part of this genome's gene assignments is listed here.
Class: Metabolism > Lipid metabolism

Mycolic acids are alpha-alkyl, beta-hydroxy long-chain fatty acids, which are essential components of the cell walls of mycobacteria and related bacteria such as Nocardia and Rhodococcus. The structures of mycolic acids are composed of a meromycolic chain and an alpha-branch. Functional groups and carbon chain lengths vary depending on the genus, species and strain levels of bacteria. Corynebacteria also synthesize mycolic acids, called corynomycolic acids, which are shorter and less modified than mycobacterial mycolic acids. In mycobacteria, the biosynthetic pathway starts with de novo synthesis and elongation of fatty acids by FAS I and FAS II, respectively. FAS II products undergo further elongation, desaturation and modification to produce meromycolic acids, while carboxylation of very-long-chain acyl-CoA further elongated by FAS I yields carboxyacyl-CoA (alpha-branch). Mycolic beta-ketoester formed by condensation of the activated meromycolic chain and the carboxylated acyl chain, upon reduction, leads to the mature mycolate, TMM (trehalose monomycolate). Mycolyltransferase (Ag85) then catalyzes the transfer of a mycolate from TMM to the cell wall arabinogalactan and to other TMMs to form mAGP and TDM (trehalose dimycolate), respectively.

Reactions
Malonyl-CoA + Acyl-carrier protein => Malonyl-[acyl-carrier protein]. Malonyl-CoA + Acyl-carrier protein <=> CoA + Malonyl-[acyl-carrier protein] (R01626, EC 2.3.1.39). Catalysed by [acyl-carrier-protein] S-malonyltransferase: fabD (LVJ82_04105).
Apo-[acyl-carrier protein] => Acyl-carrier protein. CoA + Apo-[acyl-carrier protein] <=> Adenosine 3',5'-bisphosphate + Acyl-carrier protein (R01625, EC 2.7.8.7). Catalysed by holo-[acyl-carrier protein] synthase: acpS (LVJ82_06405).
